Urea degradation in Acinetobacter populi

Class: Nitrogen metabolism. Proteins placed by automatic annotation (unreviewed entries).

Sub-pathway: CO(2) and NH(3) from urea (urease route)
Step 1 of 1: urease (EC 3.5.1.5). Genes: ureB (CAP51_07415, A0A1Z9YZC9), ureA (CAP51_07420, A0A1Z9YZD1), ureC (CAP51_07405, A0A1Z9Z0C5)
  urea + 2 H2O + H(+) = hydrogencarbonate + 2 NH4(+) [RHEA:20557]
